One subsystem of EMBL GEMs Jeotgalicoccus saudimassiliensis 13MG44 air, a genome-scale metabolic model of Jeotgalicoccus saudimassiliensis 13MG44 air: 11 reactions and 3 genes.
The model file names no subsystems; reactions are grouped by the subsystem or pathway that their identifiers have in BiGG, VMH, KEGG or MetaCyc, so a group may be only a fragment of its pathway.

1. Calcium / sodium antiporter (1:1)
   Calcium [cytosol] + Sodium [periplasm] <-> Sodium [cytosol] + Calcium [periplasm]
   Genes: WP_035807848.1

2. Cadmium (+2) transport in via permease (no H+)
   Cadmium [periplasm] -> Cadmium [cytosol]
   Genes: WP_035810461.1

3. Copper transport in via permease (no H+)
   Cu2+ [periplasm] -> Cu2+ [cytosol]
   Genes: WP_035810461.1

4. Ferroxidase, EC 1.16.3.1
   4 Fe2+ + 4 H+ + O2 -> 4 Fe3+ + 2 H2O  (periplasm)

5. Manganese transport in via permease (no H+)
   Mn2+ [periplasm] -> Mn2+ [cytosol]
   Genes: WP_035810461.1

6. Ammonia reversible transport (periplasm)
   Ammonium [periplasm] <-> Ammonium [cytosol]
   Genes: none (spontaneous)

7. O2 transport via diffusion (periplasm)
   O2 [periplasm] <-> O2 [cytosol]
   Genes: none (spontaneous)

8. Phosphate transport via ABC system (uptake, periplasm), EC 3.6.3.27
   ATP [cytosol] + H2O [cytosol] + Phosphate [periplasm] -> ADP [cytosol] + H+ [cytosol] + 2 Phosphate [cytosol]

9. Zinc transport in via permease (no H+)
   Zinc [periplasm] -> Zinc [cytosol]
   Genes: WP_035810461.1

10. Cobalt (Co+2) ABC transporter (periplasm)
   ATP [cytosol] + Co2+ [cytosol] + H2O [cytosol] -> ADP [cytosol] + H+ [cytosol] + Phosphate [cytosol] + Co2+ [periplasm]
   Genes: WP_035809891.1

11. Cobalt transport in via permease (no H+)
   Co2+ [periplasm] -> Co2+ [cytosol]
   Genes: WP_035810461.1

Subsystem: Inorganic Ion Transport and Metabolism